MapMan bin: RNA processing > pre-mRNA splicing > spliceosome assembly and disassembly > RNA helicase activities
Species: Brassica rapa
Database: MapMan bin assignment (PLAZA 5.0)
Identifier: 16.2.7.1
Parent bin: RNA processing > pre-mRNA splicing > spliceosome assembly and disassembly
Child terms with annotated genes: RNA processing > pre-mRNA splicing > spliceosome assembly and disassembly > RNA helicase activities > RNA helicase (Prp5) (2); RNA processing > pre-mRNA splicing > spliceosome assembly and disassembly > RNA helicase activities > RNA helicase (Prp28) (2); RNA processing > pre-mRNA splicing > spliceosome assembly and disassembly > RNA helicase activities > RNA helicase (Brr2) (4); RNA processing > pre-mRNA splicing > spliceosome assembly and disassembly > RNA helicase activities > RNA helicase (Prp2) (2); RNA processing > pre-mRNA splicing > spliceosome assembly and disassembly > RNA helicase activities > RNA helicase (Prp16) (1); RNA processing > pre-mRNA splicing > spliceosome assembly and disassembly > RNA helicase activities > RNA helicase (Prp22) (2)

RNA processing > pre-mRNA splicing > spliceosome assembly and disassembly > RNA helicase activities > RNA helicase (Prp5) (2):
BraA05t22724Z BraA06t24801Z

RNA processing > pre-mRNA splicing > spliceosome assembly and disassembly > RNA helicase activities > RNA helicase (Prp28) (2):
- BraA04t18097Z
- BraA03t11148Z

RNA processing > pre-mRNA splicing > spliceosome assembly and disassembly > RNA helicase activities > RNA helicase (Brr2) (4):
BraA02t06099Z, BraA02t09087Z, BraA07t29275Z, BraA08t33566Z

RNA processing > pre-mRNA splicing > spliceosome assembly and disassembly > RNA helicase activities > RNA helicase (Prp2) (2):
BraA05t21363Z BraA01t01989Z

RNA processing > pre-mRNA splicing > spliceosome assembly and disassembly > RNA helicase activities > RNA helicase (Prp16) (1):
- BraA02t05143Z

RNA processing > pre-mRNA splicing > spliceosome assembly and disassembly > RNA helicase activities > RNA helicase (Prp22) (2):
BraA08t34674Z BraA09t39482Z
